Efnb3
Organism: Rattus norvegicus

Ligands in cell-cell communication lists:
Epha4: listed by ConnectomeDB2025; inferred from the human pair; PMID 22568954
Ephb1 (Ephrin type-B receptor 1): listed by ConnectomeDB2025; inferred from the human pair; PMID 22568954
Ephb2: listed by ConnectomeDB2025; inferred from the human pair; PMID 20410461, 22568954
Ephb3: listed by ConnectomeDB2025; inferred from the human pair; PMID 22568954, 38426726
Ephb4: listed by ConnectomeDB2025; inferred from the human pair; PMID 22568954
Ephb6 (Ephrin type-B receptor 6): listed by ConnectomeDB2025; inferred from the human pair; PMID 22568954
Reln (Reelin): listed by ConnectomeDB2025; inferred from the human pair; PMID 21460838